Glycolysis in Saccharothrix carnea

Class: Carbohydrate degradation. Proteins placed by automatic annotation (unreviewed entries).

Sub-pathway: D-glyceraldehyde 3-phosphate and glycerone phosphate from D-glucose
Step 2 of 4: glucose-6-phosphate isomerase (EC 5.3.1.9). Genes: pgi (B0I31_12252, A0A2P8HXU5)
  alpha-D-glucose 6-phosphate = beta-D-fructose 6-phosphate [RHEA:11816]
Step 3 of 4: diphosphate--fructose-6-phosphate 1-phosphotransferase (EC 2.7.1.90). Genes: pfp (B0I31_103175, A0A2P8ID85)
  beta-D-fructose 6-phosphate + diphosphate = beta-D-fructose 1,6-bisphosphate + phosphate + H(+) [RHEA:13613]
Step 4 of 4: fructose-bisphosphate aldolase (EC 4.1.2.13). Genes: B0I31_10594 (A0A2P8I9L3)
  beta-D-fructose 1,6-bisphosphate = D-glyceraldehyde 3-phosphate + dihydroxyacetone phosphate [RHEA:14729]

Sub-pathway: D-glyceraldehyde 3-phosphate from glycerone phosphate
Step 1 of 1: triose-phosphate isomerase (EC 5.3.1.1). Genes: tpiA (B0I31_12241, A0A2P8HY13), B0I31_113174 (A0A2P8I209)
  D-glyceraldehyde 3-phosphate = dihydroxyacetone phosphate [RHEA:18585]

Sub-pathway: pyruvate from D-glyceraldehyde 3-phosphate
Step 2 of 5: phosphoglycerate kinase (EC 2.7.2.3). Genes: pgk (B0I31_12240, A0A2P8HY12)
  (2R)-3-phosphoglycerate + ATP = (2R)-3-phospho-glyceroyl phosphate + ADP [RHEA:14801]
Step 3 of 5: phosphoglycerate mutase (2,3-diphosphoglycerate-dependent) (EC 5.4.2.11); phosphoglycerate mutase (2,3-diphosphoglycerate-independent) (EC 5.4.2.12). Genes: gpmA (B0I31_106463, A0A2P8I908)
  (2R)-2-phosphoglycerate = (2R)-3-phosphoglycerate [RHEA:15901]
Step 4 of 5: phosphopyruvate hydratase (EC 4.2.1.11). Genes: eno (B0I31_107266, A0A2P8I6U0)
  (2R)-2-phosphoglycerate = phosphoenolpyruvate + H2O [RHEA:10164]
Step 5 of 5: pyruvate kinase (EC 2.7.1.40). Genes: B0I31_101157 (A0A2P8IHL7)
  pyruvate + ATP = phosphoenolpyruvate + ADP + H(+) [RHEA:18157]
